One subsystem of EMBL GEMs Sediminispirochaeta smaragdinae DSM 11293, a genome-scale metabolic model of Sediminispirochaeta smaragdinae DSM 11293: 10 reactions and 1 gene.
The model file names no subsystems; reactions are grouped by the subsystem or pathway that their identifiers have in BiGG, VMH, KEGG or MetaCyc, so a group may be only a fragment of its pathway.

1. 3 Hydroxyacyl ACPCoA Transacylase
   (R)-3-Hydroxydecanoyl-[acyl-carrier protein] + CoA <-> Acyl carrier protein + (R)-Hydroxydecanoyl-CoA  (cytosol)

2. 3 Hydroxyacyl ACPCoA Transacylase
   (R)-3-Hydroxydodecanoyl-[acyl-carrier protein] + CoA <-> Acyl carrier protein + (R)-3-Hydroxydodecanoyl-CoA  (cytosol)

3. 3 Hydroxyacyl ACPCoA Transacylase
   (R)-3-Hydroxytetradecanoyl-[acyl-carrier protein] + CoA <-> Acyl carrier protein + (R)-3-hydroxytetradecanoyl-coa  (cytosol)

4. 3 Hydroxyacyl ACPCoA Transacylase
   (R)-3-Hydroxyhexanoyl-[acyl-carrier protein] + CoA <-> Acyl carrier protein + (R)-Hydroxyhexanoyl-CoA  (cytosol)

5. 3 Hydroxyacyl ACPCoA Transacylase
   (R)-3-Hydroxyoctanoyl-[acyl-carrier protein] + CoA <-> Acyl carrier protein + (R)-Hydroxyoctanoyl-CoA  (cytosol)

6. 3R  3 Hydroxyacyl CoANADP oxidoreductase, EC 1.1.1.36
   3-Oxooctanoyl-CoA + H+ + NADPH <-> NADP+ + (R)-Hydroxyoctanoyl-CoA  (cytosol)
   Genes: WP_013254877.1

7. 3R  3 Hydroxyacyl CoANADP oxidoreductase, EC 1.1.1.36
   3-Oxohexanoyl-CoA + H+ + NADPH <-> NADP+ + (R)-Hydroxyhexanoyl-CoA  (cytosol)
   Genes: WP_013254877.1

8. 3R  3 Hydroxyacyl CoANADP oxidoreductase, EC 1.1.1.36
   3-Oxotetradecanoyl-CoA + H+ + NADPH <-> NADP+ + (R)-3-hydroxytetradecanoyl-coa  (cytosol)
   Genes: WP_013254877.1

9. R  Hydroxyacyl CoANADP oxidoreductase
   3-Oxododecanoyl-CoA + H+ + NADPH <-> NADP+ + (R)-3-Hydroxydodecanoyl-CoA  (cytosol)
   Genes: WP_013254877.1

10. 3R  3 Hydroxyacyl CoANADP oxidoreductase, EC 1.1.1.36
   3-Oxodecanoyl-CoA + H+ + NADPH <-> NADP+ + (R)-Hydroxydecanoyl-CoA  (cytosol)
   Genes: WP_013254877.1

Subsystem: PHAs Metabolism